# Lipid metabolism > fatty acid biosynthesis > plastidial fatty acid synthase (ptFAS) system > termination of fatty acid chains > oleoyl-ACP thioesterase (FATA)

Organism: Setaria viridis
Source: MapMan bin assignment (PLAZA 5.0)

Genes assigned to this bin (1):
- LOC117845813 (oleoyl-acyl carrier protein thioesterase 1, chloroplastic)

Identifier: 5.1.4.7.1
Parent bin: Lipid metabolism > fatty acid biosynthesis > plastidial fatty acid synthase (ptFAS) system > termination of fatty acid chains
